Organism: Silvibacterium dinghuense. Proteins placed by automatic annotation (unreviewed entries).

Sub-pathway: N-formimidoyl-L-glutamate from L-histidine
Step 1 of 3: histidine ammonia-lyase (EC 4.3.1.3). Genes: hutH (ESZ00_04405, A0A4Q1SHW1)
  L-histidine = trans-urocanate + NH4(+) [RHEA:21232]
Step 2 of 3: urocanate hydratase (EC 4.2.1.49). Genes: hutU (ESZ00_09515, A0A4Q1SCQ7)
  4-imidazolone-5-propanoate = trans-urocanate + H2O [RHEA:13101]
Step 3 of 3: imidazolonepropionase (EC 3.5.2.7). Genes: hutI (ESZ00_09525, A0A4Q1SEI7)
  4-imidazolone-5-propanoate + H2O = N-formimidoyl-L-glutamate [RHEA:23660]

Not placed at a step:
Other members. Genes: ftcD (ESZ00_12620, A0A4Q1SE91)

Pathway: L-histidine degradation into L-glutamate (amino-acid degradation) in Silvibacterium dinghuense.
